Urea degradation in Cystobacter ferrugineus

Class: Nitrogen metabolism. Proteins placed by automatic annotation (unreviewed entries).

Sub-pathway: CO(2) and NH(3) from urea (urease route)
Step 1 of 1: urease (EC 3.5.1.5). Genes: ureC (BON30_04555, A0A1L9BJM3), BON30_04550 (A0A1L9BJR4)
  urea + 2 H2O + H(+) = hydrogencarbonate + 2 NH4(+) [RHEA:20557]
